# Cell division > mitochondrion/peroxisome binary fission

Organism: Glycine max
Source: MapMan bin assignment (MapMan store resource 533)

Cell division > mitochondrion/peroxisome binary fission > dynamin-like protein (DRP3) (5):
- LOC100776709 (dynamin-related protein 3A)
- LOC100807752 (dynamin-related protein 3A)
- LOC100815086 (dynamin-related protein 3A)
- LOC100795026 (dynamin-related protein 3A)
- LOC100785014 (dynamin-related protein 3A)

Cell division > mitochondrion/peroxisome binary fission > DRP3-recruiting factor (FIS1) (4):
LOC100306722 LOC100796607 LOC100785425 LOC100305882

Cell division > mitochondrion/peroxisome binary fission > fission factor (PMD) (3):
LOC102660752, LOC100814031, LOC100781661

Cell division > mitochondrion/peroxisome binary fission > regulatory GTPase (MIRO) (6):
LOC100781897 LOC100782061 LOC100785769 LOC100803790 LOC100805555 LOC100806983

Cell division > mitochondrion/peroxisome binary fission > mitochondrion fission (12):
glyma.03g039900, glyma.04g115600, glyma.06g207700, glyma.19g196200, glyma.20g040200, LOC100777791, LOC100778122, LOC100784429, LOC100785880, LOC100801126, LOC100813086, LOC100816894

Cell division > mitochondrion/peroxisome binary fission > peroxisome fission (8):
- LOC100301880 (peroxisomal biogenesis factor 11 family protein)
- LOC100499755 (peroxisomal membrane protein 11)
- LOC100786784 (peroxisomal membrane protein 11A)
- LOC100790410 (peroxisomal membrane protein 11B)
- LOC100797185 (peroxisomal membrane protein 11B)
- LOC100806011 (peroxisomal membrane protein 11A)
- LOC102667282 (uncharacterized LOC102667282)
- LOC102668793 (FHA domain-containing protein At4g14490)

Identifier: 13.6
Parent bin: Cell division
Child terms with annotated genes: Cell division > mitochondrion/peroxisome binary fission > dynamin-like protein (DRP3) (5); Cell division > mitochondrion/peroxisome binary fission > DRP3-recruiting factor (FIS1) (4); Cell division > mitochondrion/peroxisome binary fission > fission factor (PMD) (3); Cell division > mitochondrion/peroxisome binary fission > regulatory GTPase (MIRO) (6); Cell division > mitochondrion/peroxisome binary fission > mitochondrion fission (12); Cell division > mitochondrion/peroxisome binary fission > peroxisome fission (8)
